L-histidine biosynthesis in Nocardioides mesophilus

Class: Amino-acid biosynthesis. Proteins placed by automatic annotation (unreviewed entries).

Sub-pathway: L-histidine from 5-phospho-alpha-D-ribose 1-diphosphate
Step 1 of 9: ATP phosphoribosyltransferase (EC 2.4.2.17). Genes: hisG (H9L09_19290, A0A7G9RAE8)
  1-(5-phospho-beta-D-ribosyl)-ATP + diphosphate = 5-phospho-alpha-D-ribose 1-diphosphate + ATP [RHEA:18473]
Step 2 of 9: phosphoribosyl-ATP diphosphatase (EC 3.6.1.31). Genes: hisE (H9L09_19285, A0A7G9RAE7)
  1-(5-phospho-beta-D-ribosyl)-ATP + H2O = 1-(5-phospho-beta-D-ribosyl)-5'-AMP + diphosphate + H(+) [RHEA:22828]
Step 3 of 9: phosphoribosyl-AMP cyclohydrolase (EC 3.5.4.19); phosphoribosyl-ATP diphosphatase (EC 3.6.1.31). Genes: hisI (H9L09_00735, A0A7G9RBT8)
  1-(5-phospho-beta-D-ribosyl)-5'-AMP + H2O = 1-(5-phospho-beta-D-ribosyl)-5-[(5-phospho-beta-D-ribosylamino)methylideneamino]imidazole-4-carboxamide [RHEA:20049]
  1-(5-phospho-beta-D-ribosyl)-ATP + H2O = 1-(5-phospho-beta-D-ribosyl)-5'-AMP + diphosphate + H(+) [RHEA:22828]
Step 4 of 9: 1-(5-phosphoribosyl)-5-[(5-phosphoribosylamino)methylideneamino]imidazole-4-carboxamide isomerase (EC 5.3.1.16). Genes: priA (H9L09_00755, A0A7G9RBU1)
  1-(5-phospho-beta-D-ribosyl)-5-[(5-phospho-beta-D-ribosylamino)methylideneamino]imidazole-4-carboxamide = 5-[(5-phospho-1-deoxy-D-ribulos-1-ylimino)methylamino]-1-(5-phospho-beta-D-ribosyl)imidazole-4-carboxamide [RHEA:15469]
Step 5 of 9: imidazole glycerol-phosphate synthase (EC 4.3.2.10). Genes: hisF (H9L09_00760, A0A7G9RBU2)
  5-[(5-phospho-1-deoxy-D-ribulos-1-ylimino)methylamino]-1-(5-phospho-beta-D-ribosyl)imidazole-4-carboxamide + L-glutamine = D-erythro-1-(imidazol-4-yl)glycerol 3-phosphate + 5-amino-1-(5-phospho-beta-D-ribosyl)imidazole-4-carboxamide + L-glutamate + H(+) [RHEA:24793]
Step 5 of 9: imidazole glycerol-phosphate synthase (EC 4.3.2.10); glutaminase (EC 3.5.1.2). Genes: hisH (H9L09_00770, A0A7G9RBU4)
  5-[(5-phospho-1-deoxy-D-ribulos-1-ylimino)methylamino]-1-(5-phospho-beta-D-ribosyl)imidazole-4-carboxamide + L-glutamine = D-erythro-1-(imidazol-4-yl)glycerol 3-phosphate + 5-amino-1-(5-phospho-beta-D-ribosyl)imidazole-4-carboxamide + L-glutamate + H(+) [RHEA:24793]
  L-glutamine + H2O = L-glutamate + NH4(+) [RHEA:15889]
Step 6 of 9: imidazoleglycerol-phosphate dehydratase (EC 4.2.1.19). Genes: hisB (H9L09_00775, A0A7G9RBU5)
  D-erythro-1-(imidazol-4-yl)glycerol 3-phosphate = 3-(imidazol-4-yl)-2-oxopropyl phosphate + H2O [RHEA:11040]
Step 7 of 9: histidinol-phosphate transaminase (EC 2.6.1.9). Genes: hisC (H9L09_00780, A0A7G9RBU6)
  L-histidinol phosphate + 2-oxoglutarate = 3-(imidazol-4-yl)-2-oxopropyl phosphate + L-glutamate [RHEA:23744]
Step 8 of 9: histidinol-phosphatase (EC 3.1.3.15). Genes: hisN (H9L09_15540, A0A7G9R8K0)
  L-histidinol phosphate + H2O = L-histidinol + phosphate [RHEA:14465]
Step 9 of 9: histidinol dehydrogenase (EC 1.1.1.23). Genes: hisD (H9L09_00785, A0A7G9RBU7)
  L-histidinol + 2 NAD(+) + H2O = L-histidine + 2 NADH + 3 H(+) [RHEA:20641]

Not placed at a step:
Other members. Genes: hisD (H9L09_09850, A0A7G9RG50)
